4 hydroxyphenylacetate catabolism in Mycobacterium sinense E1572
Subsystem of EMBL GEMs Mycobacterium sinense E1572, a genome-scale metabolic model of Mycobacterium sinense E1572. It holds 5 reactions and 4 genes.
The model file names no subsystems; reactions are grouped by the subsystem or pathway that their identifiers have in BiGG, VMH, KEGG or MetaCyc, so a group may be only a fragment of its pathway.

- O2 + 3-4-Dihydroxyphenylacetate => H+ + 2-Hydroxy-5-carboxymethylmuconate-Semialdehyde in the cytosol. 3 4 dihydroxyphenylacetate 2 3 dioxygenase (EC 1.13.11.15), no gene assigned.
- H2O + Nicotinamide adenine dinucleotide + 2-Hydroxy-5-carboxymethylmuconate-Semialdehyde => 2 H+ + Nicotinamide adenine dinucleotide - reduced + 5-Carboxymethyl-2-hydroxymuconate in the cytosol. 4 carboxy 2 hydroxymuconate 6 semialdehyde dehydrogenase (EC 1.2.1.60), encoded by WP_064919852.1.
- H+ + 5-Carboxy-2-oxohept-3-enedioate => CO2 + 2-Hydroxyhepta-2-4-dienedioate in the cytosol. 5 carboxy 2 oxohept 3 enedioate decarboxylation, encoded by WP_064923608.1.
- H2O + 2-Hydroxyhepta-2-4-dienedioate => 4-Hydroxy-2-ketopimelate in the cytosol. 2hh24dd hydratase, encoded by WP_064922074.1.
- 4-Hydroxy-2-ketopimelate => Pyruvate + Succinic semialdehyde in the cytosol. 4h2kpi Lyase (EC 4.1.2.52), encoded by WP_064921112.1.